One subsystem of Path2Models BMID000000140574, a genome-scale metabolic model of Acidovorax sp. (strain JS42): 10 reactions and 17 genes.
The model assigns no subsystems; reactions are grouped by the KEGG pathway of their KEGG reaction, so a group may be only a fragment of its pathway. Arrows are two-way because the pipeline did not curate directions.

1. acetaldehyde:NAD+ oxidoreductase (CoA-acetylating), EC 1.2.1.10
   H(+) + NADH(2-) + acetyl-CoA(4-) <=> CoA + acetaldehyde + NAD(+)  (intracellular)
   Genes: Ajs_0223 or MetaCyc_GHWE_1134_MONOMER or MetaCyc_GHWE_2869_MONOMER or MetaCyc_GHWE_3238_MONOMER or MetaCyc_GHWE_223_MONOMER

2. 4-hydroxy-2-oxopentanoate pyruvate-lyase (acetaldehyde-forming), EC 4.1.3.39
   pyruvate + acetaldehyde <=> 4-hydroxy-2-oxopentanoate  (intracellular)
   Genes: Ajs_0224 or MetaCyc_GHWE_224_MONOMER

3. R02601, EC 4.2.1.-, 4.2.1.80
   H2O + 2-Hydroxy-2,4-pentadienoate <=> 4-hydroxy-2-oxopentanoate  (intracellular)
   Genes: Ajs_0222 or MetaCyc_GHWE_222_MONOMER

4. biphenyl,NADH2:oxygen oxidoreductase (2,3-hydroxylating), EC 1.14.12.18
   H(+) + NADH(2-) + biphenyl + dioxygen <=> (1S,2R)-3-phenylcyclohexa-3,5-diene-1,2-diol + NAD(+)  (intracellular)
   Genes: Ajs_0213

5. biphenyl,NADH:oxygen oxidoreductase (2,3-hydroxylating), EC 1.14.12.18
   H(+) + biphenyl + dioxygen + NADPH <=> (1S,2R)-3-phenylcyclohexa-3,5-diene-1,2-diol + NADP(+)  (intracellular)
   Genes: Ajs_0213

6. R05262, EC 1.14.12.18
   H(+) + dioxygen + NADPH + 4-chlorobiphenyl <=> NADP(+) + (1S,2R)-3-(4-chlorophenyl)cyclohexa-3,5-diene-1,2-diol  (intracellular)
   Genes: Ajs_0213

7. biphenyl,NADH:oxygen oxidoreductase (2,3-hydroxylating), EC 1.14.12.18
   H(+) + NADH(2-) + dioxygen + 4-chlorobiphenyl <=> (1S,2R)-3-(4-chlorophenyl)cyclohexa-3,5-diene-1,2-diol + NAD(+)  (intracellular)
   Genes: Ajs_0213

8. salicylate,NADH:oxygen oxidoreductase (1-hydroxylating, decarboxylating), EC 1.14.13.1
   2 H(+) + NADH(2-) + salicylate + dioxygen <=> CO(2) + catechol + H2O + NAD(+)  (intracellular)
   Genes: Ajs_1146

9. 4-Oxalocrotonate carboxy-lyase, EC 4.1.1.77
   H(+) + (3E)-2-oxohex-3-enedioate <=> CO(2) + 2-Hydroxy-2,4-pentadienoate  (intracellular)
   Genes: Ajs_0225 or MetaCyc_GHWE_222_MONOMER or MetaCyc_GHWE_225_MONOMER

10. R03966, EC 5.3.2.-, 5.3.2.6
   (3E)-2-oxohex-3-enedioate <=> (3E)-2-oxohex-3-enedioate  (intracellular)
   Genes: Ajs_0227 or Ajs_0336 or MetaCyc_GHWE_227_MONOMER or MetaCyc_GHWE_337_MONOMER

Genes: Ajs_0224, MetaCyc_GHWE_224_MONOMER, Ajs_0222, MetaCyc_GHWE_222_MONOMER, Ajs_0227, Ajs_0336, MetaCyc_GHWE_227_MONOMER, MetaCyc_GHWE_337_MONOMER, Ajs_0225, MetaCyc_GHWE_225_MONOMER, Ajs_0223, MetaCyc_GHWE_1134_MONOMER, MetaCyc_GHWE_2869_MONOMER, MetaCyc_GHWE_3238_MONOMER, MetaCyc_GHWE_223_MONOMER, Ajs_0213, Ajs_1146

Subsystem: Dioxin degradation